signalling > light;protein > postranslational modification;RNA > regulation of transcription > orphan family;hormone metabolism > ethylene
Chlamydomonas reinhardtii, MapMan bin assignment (MapMan 3, JGI v5.5)

Parent bin: signalling > light;protein > postranslational modification;RNA > regulation of transcription > orphan family;hormone metabolism
Child terms with annotated genes: signalling > light;protein > postranslational modification;RNA > regulation of transcription > orphan family;hormone metabolism > ethylene > signal transduction;hormone metabolism (1)

signalling > light;protein > postranslational modification;RNA > regulation of transcription > orphan family;hormone metabolism > ethylene > signal transduction;hormone metabolism (1):
- CHLRE_13g571200v5 (uncharacterized protein)
